L-cysteine biosynthesis in Cucurbita moschata

Class: Amino-acid biosynthesis. Proteins placed by automatic annotation (unreviewed entries).

Sub-pathway: L-cysteine from L-serine
Step 1 of 2: serine O-acetyltransferase (EC 2.3.1.30). Genes: LOC111444279 (A0A6J1FIP7)
  L-serine + acetyl-CoA = O-acetyl-L-serine + CoA [RHEA:24560]

Not placed at a step:
Other members. Genes: LOC111433936 (A0A6J1EGE6), LOC111443173 (A0A6J1FE93), LOC111446191 (A0A6J1FPY3)
